# Cyanoamino acid metabolism - Promicromonospora sp. Populi
KEGG pathway prou00460
Organism: Promicromonospora sp. Populi (Prokaryotes > Bacteria > Actinomycetota > Promicromonospora)
Derived from the reference map by orthology, which does not show that the pathway is active here.
Only part of this genome's gene assignments is listed here.
Class: Metabolism > Metabolism of other amino acids

Reactions:
Dhurrin => (S)-4-Hydroxymandelonitrile. Dhurrin + H2O <=> (S)-4-Hydroxymandelonitrile + beta-D-Glucose (R10035, EC 3.2.1.21). Catalysed by beta-glucosidase: AB1046_17810.
Glycine <=> L-Serine. 5,10-Methylenetetrahydrofolate + Glycine + H2O <=> Tetrahydrofolate + L-Serine (R00945, EC 2.1.2.1). Catalysed by glycine hydroxymethyltransferase: glyA (AB1046_20660).
Prunasin => Mandelonitrile. Prunasin + H2O <=> Mandelonitrile + D-Glucose (R02558, EC 3.2.1.21). Catalysed by beta-glucosidase: AB1046_17810.
Amygdalin => Prunasin. Prunasin + D-Glucose <=> Amygdalin + H2O (R02985, EC 3.2.1.21). Catalysed by beta-glucosidase: AB1046_17810.
Lotaustralin => (2R)-2-Hydroxy-2-methylbutanenitrile. Lotaustralin + H2O <=> (2R)-2-Hydroxy-2-methylbutanenitrile + beta-D-Glucose (R10039, EC 3.2.1.21). Catalysed by beta-glucosidase: AB1046_17810.
Linamarin => Acetone cyanohydrin. Linamarin + H2O <=> Acetone cyanohydrin + beta-D-Glucose (R10040, EC 3.2.1.21). Catalysed by beta-glucosidase: AB1046_17810.
